Glycogen biosynthesis in Pricia antarctica

Class: Glycan biosynthesis. Proteins placed by automatic annotation (unreviewed entries).

Other members. Genes: glgB (SAMN05421636_10696, A0A1G7E9U2)
